A KEGG organism pathway
Organism: Tepidanaerobacter acetatoxydans Re1 (Prokaryotes > Bacteria > Clostridia > Tepidanaerobacter)
Derived from the reference map by orthology, which does not show that the pathway is active here.
Only part of this genome's gene assignments is listed here.

## Genes
* TepRe1_2173: serine O-acetyltransferase [K00640; EC 2.3.1.30]
* TepRe1_2090: UDP-GlcNAc:undecaprenyl-phosphate/decaprenyl-phosphate GlcNAc-1-phosphate transferase [K02851; EC 2.7.8.33, 2.7.8.35]

The pathway described above: Exopolysaccharide biosynthesis - Tepidanaerobacter acetatoxydans Re1
KEGG pathway tep00543
Class: Metabolism > Glycan biosynthesis and metabolism

Extracellular polysaccharides or exopolysaccharides (EPS) are diverse macromolecules synthesized by microorganisms and secreted into the surrounding environment. Major parts of biofilms for bacterial communities are formed by exopolysaccharides, such as colonic acid, alginate, Psl polysaccharide, poly-N-acetyl-glucosamine and vibrio polysaccharide. Other examples of EPSs include amylovoran and stewartan in plant-pathogenic bacteria, as well as industrially used xanthan.
